# RNA biosynthesis > transcriptional regulation > C2C2 transcription factor superfamily > transcription factor (BBX-DBB)

Organism: Arabidopsis thaliana
Source: MapMan bin assignment (PLAZA 5.0)

Genes assigned to this bin (8):
BZS1, BBX19, LZF1, BBX18, STO, bbx23, STH, BBX21

Identifier: 15.5.1.1
Parent bin: RNA biosynthesis > transcriptional regulation > C2C2 transcription factor superfamily
